Cell division > peroxisome de novo formation > chaperone component PEX19
Oryza sativa Japonica Group, MapMan bin assignment (MapMan store resource 541)

Identifier: 13.7.1
Parent bin: Cell division > peroxisome de novo formation

Genes assigned to this bin (1):
- LOC4330220 (peroxisome biogenesis protein 19-1)
